Pathway: DNA replication - Burkholderia lata
KEGG pathway bur03030
Organism: Burkholderia lata (Prokaryotes > Bacteria > Betaproteobacteria > Burkholderia)
The steps and any description are KEGG's general ones. This genome's genes are matched to them by orthology.
Class: Genetic Information Processing > Replication and repair

Genes
  Bcep18194_A4426: DNA polymerase III, epsilon subunit [K02342; EC 2.7.7.7]
  Bcep18194_A4114: DNA polymerase III, epsilon subunit [K02342; EC 2.7.7.7]
  Bcep18194_A5296: DNA-directed DNA polymerase [K02342; EC 2.7.7.7]
  Bcep18194_A5655: DNA polymerase III, alpha subunit [K02337; EC 2.7.7.7]
  Bcep18194_A5128: DNA-directed DNA polymerase [K02343; EC 2.7.7.7]
  Bcep18194_A5192: DNA polymerase III, delta prime subunit [K02341; EC 2.7.7.7]
  Bcep18194_A3742: DNA polymerase III, delta subunit [K02340; EC 2.7.7.7]
  Bcep18194_A5796: DNA polymerase III chi subunit, HolC [K02339; EC 2.7.7.7]
  Bcep18194_A3183: DNA polymerase III, beta subunit [K02338; EC 2.7.7.7]
  Bcep18194_A5170: primary replicative DNA helicase [K02314; EC 5.6.2.3]
  Bcep18194_B2205: DNA primase [K02316; EC 2.7.7.101]
  Bcep18194_A6107: single-strand binding protein [K03111]
  Bcep18194_A4427: RNase HI [K03469; EC 3.1.26.4]
  Bcep18194_A5315: Ribonuclease H [K03470; EC 3.1.26.4]
  Bcep18194_B2218: DNA polymerase A [K02335; EC 2.7.7.7]
  Bcep18194_A5334: DNA ligase (NAD+) [K01972; EC 6.5.1.2]
